A KEGG organism pathway
Organism: Cyclobacterium xiamenense (Prokaryotes > Bacteria > Bacteroidota > Cyclobacterium)
The steps and any description are KEGG's general ones. This genome's genes are matched to them by orthology.
Only part of this genome's gene assignments is listed here.

Reaction sequence 1 (genes listed for only part of it)
1. D-Glyceraldehyde 3-phosphate + Pyruvate <=> 1-Deoxy-D-xylulose 5-phosphate. Pyruvate + D-Glyceraldehyde 3-phosphate <=> 1-Deoxy-D-xylulose 5-phosphate + CO2 (R05636, EC 2.2.1.7). Catalysed by 1-deoxy-D-xylulose-5-phosphate synthase: dxs (ABWH99_01160).
2. 1-Deoxy-D-xylulose 5-phosphate => 2-C-Methyl-D-erythritol 4-phosphate. Reaction R05688.
3. 2-C-Methyl-D-erythritol 4-phosphate => 4-(Cytidine 5'-diphospho)-2-C-methyl-D-erythritol. Reaction R05633.
4. 4-(Cytidine 5'-diphospho)-2-C-methyl-D-erythritol => 2-Phospho-4-(cytidine 5'-diphospho)-2-C-methyl-D-erythritol. 4-(Cytidine 5'-diphospho)-2-C-methyl-D-erythritol + ATP <=> 2-Phospho-4-(cytidine 5'-diphospho)-2-C-methyl-D-erythritol + ADP (R05634, EC 2.7.1.148). Catalysed by 4-diphosphocytidyl-2-C-methyl-D-erythritol kinase: ispE (ABWH99_22860).
5. 2-Phospho-4-(cytidine 5'-diphospho)-2-C-methyl-D-erythritol => 2-C-Methyl-D-erythritol 2,4-cyclodiphosphate. 2-Phospho-4-(cytidine 5'-diphospho)-2-C-methyl-D-erythritol <=> 2-C-Methyl-D-erythritol 2,4-cyclodiphosphate + CMP (R05637, EC 4.6.1.12). Catalysed by 2-C-methyl-D-erythritol 2,4-cyclodiphosphate synthase: ispF (ABWH99_00890).
6. 2-C-Methyl-D-erythritol 2,4-cyclodiphosphate => 1-Hydroxy-2-methyl-2-butenyl 4-diphosphate. 2-C-Methyl-D-erythritol 2,4-cyclodiphosphate + 2 Reduced ferredoxin <=> 1-Hydroxy-2-methyl-2-butenyl 4-diphosphate + H2O + 2 Oxidized ferredoxin (R08689, EC 1.17.7.1). Catalysed by (E)-4-hydroxy-3-methylbut-2-enyl-diphosphate synthase: ispG (ABWH99_23315). Alternatively: 1-Hydroxy-2-methyl-2-butenyl 4-diphosphate + H2O + Oxidized flavodoxin <=> 2-C-Methyl-D-erythritol 2,4-cyclodiphosphate + Reduced flavodoxin (R10859, EC 1.17.7.3). Catalysed by (E)-4-hydroxy-3-methylbut-2-enyl-diphosphate synthase: ispG.
7. 1-Hydroxy-2-methyl-2-butenyl 4-diphosphate => Isopentenyl diphosphate. Reaction R05884.
8. Isopentenyl diphosphate <=> Dimethylallyl diphosphate. Reaction R01123.

Further reactions
S-Farnesyl protein => Protein C-terminal S-farnesyl-L-cysteine. S-Farnesyl protein + H2O <=> Protein C-terminal S-farnesyl-L-cysteine + Peptide (R09845, EC 3.4.24.84). Catalysed by STE24 endopeptidase: ABWH99_20450.

Name of this pathway: Terpenoid backbone biosynthesis - Cyclobacterium xiamenense
KEGG pathway cxi00900
Class: Metabolism > Metabolism of terpenoids and polyketides
